7,8-dihydroneopterin triphosphate biosynthesis in Methylobacterium variabile

Class: Cofactor biosynthesis. Proteins placed by automatic annotation (unreviewed entries).

Sub-pathway: 7,8-dihydroneopterin triphosphate from GTP
Step 1 of 1: GTP cyclohydrolase I (EC 3.5.4.16). Genes: folE (VQ02_04860, A0A0J6T2M4)
  GTP + H2O = 7,8-dihydroneopterin 3'-triphosphate + formate + H(+) [RHEA:17473]
